# Cell cycle organisation > cytokinesis > cell-plate formation > alpha-AURORA kinase activator (TPXL2/3)

Organism: Lactuca sativa
Source: MapMan bin assignment (PLAZA 5.0)

Genes assigned to this bin (3):
- Lsat_1_v5_gn_1_1841
- Lsat_1_v5_gn_6_8301
- Lsat_1_v5_gn_8_8021

Identifier: 13.4.2.2
Parent bin: Cell cycle organisation > cytokinesis > cell-plate formation
